5-phospho-alpha-D-ribose 1-diphosphate biosynthesis in Alcaligenes pakistanensis

Class: Metabolic intermediate biosynthesis. Proteins placed by automatic annotation (unreviewed entries).

Sub-pathway: 5-phospho-alpha-D-ribose 1-diphosphate from D-ribose 5-phosphate (route I)
Step 1 of 1: ribose-phosphate diphosphokinase (EC 2.7.6.1). Genes: prs (GCM10010096_13230, A0A8H9M459)
  D-ribose 5-phosphate + ATP = 5-phospho-alpha-D-ribose 1-diphosphate + AMP + H(+) [RHEA:15609]
